Phosphatidylcholine biosynthesis in Anisakis simplex

Class: Phospholipid metabolism. Proteins placed by automatic annotation (unreviewed entries).

Other members. Genes: ASIM_LOCUS12349 (A0A0M3JX30)
